Pantothenate and CoA biosynthesis - Guyparkeria halophila
KEGG pathway ghl00770
Organism: Guyparkeria halophila (Prokaryotes > Bacteria > other Gammaproteobacteria > Guyparkeria)
Genes are placed on KEGG's reference pathway by orthology. The organism may not use every step.
Class: Metabolism > Metabolism of cofactors and vitamins

[Coenzyme A biosynthesis, pantothenate => CoA (module M00120, complete in this genome)]
1. Pantothenate => D-4'-Phosphopantothenate. ATP + Pantothenate <=> ADP + D-4'-Phosphopantothenate (R03018, EC 2.7.1.33). Catalysed by type III pantothenate kinase: GM160_10305.
2. D-4'-Phosphopantothenate => (R)-4'-Phosphopantothenoyl-L-cysteine. CTP + D-4'-Phosphopantothenate + L-Cysteine <=> CMP + Diphosphate + (R)-4'-Phosphopantothenoyl-L-cysteine (R04231, EC 6.3.2.5). Catalysed by phosphopantothenoylcysteine decarboxylase / phosphopantothenate---cysteine ligase: coaBC (GM160_11465).
3. (R)-4'-Phosphopantothenoyl-L-cysteine => Pantetheine 4'-phosphate. (R)-4'-Phosphopantothenoyl-L-cysteine <=> Pantetheine 4'-phosphate + CO2 (R03269, EC 4.1.1.36). Catalysed by phosphopantothenoylcysteine decarboxylase / phosphopantothenate---cysteine ligase: coaBC.
4. Pantetheine 4'-phosphate <=> Dephospho-CoA. ATP + Pantetheine 4'-phosphate <=> Diphosphate + Dephospho-CoA (R03035, EC 2.7.7.3). Catalysed by pantetheine-phosphate adenylyltransferase: coaD (GM160_06210).
5. Dephospho-CoA => CoA. ATP + Dephospho-CoA <=> ADP + CoA (R00130, EC 2.7.1.24). Catalysed by dephospho-CoA kinase: GM160_01510.

[Pantothenate biosynthesis, valine/L-aspartate => pantothenate (module M00119, partly present)]
1. L-Valine <=> 3-Methyl-2-oxobutanoic acid. L-Valine + 2-Oxoglutarate <=> 3-Methyl-2-oxobutanoic acid + L-Glutamate (R01214, EC 2.6.1.42). Catalysed by branched-chain amino acid aminotransferase: GM160_10725.
2. 3-Methyl-2-oxobutanoic acid => 2-Dehydropantoate. 5,10-Methylenetetrahydrofolate + 3-Methyl-2-oxobutanoic acid + H2O <=> Tetrahydrofolate + 2-Dehydropantoate (R01226, EC 2.1.2.11). Catalysed by 3-methyl-2-oxobutanoate hydroxymethyltransferase: panB (GM160_07485).
3. 2-Dehydropantoate <=> (R)-Pantoate. Reaction R02472. No gene is listed for this step.
4. New starting compound: L-Aspartate => beta-Alanine. Reaction R00489. No gene is listed for this step.
5. (R)-Pantoate + beta-Alanine => Pantothenate. ATP + (R)-Pantoate + beta-Alanine <=> AMP + Diphosphate + Pantothenate (R02473, EC 6.3.2.1). Catalysed by pantoate--beta-alanine ligase: GM160_07480.

[Further reactions]
- CoA + Apo-[acyl-carrier protein] => Acyl-carrier protein + Adenosine 3',5'-bisphosphate. CoA + Apo-[acyl-carrier protein] <=> Adenosine 3',5'-bisphosphate + Acyl-carrier protein (R01625, EC 2.7.8.7). Catalysed by holo-[acyl-carrier protein] synthase: GM160_05710.
- Pyruvate => (S)-2-Acetolactate. (S)-2-Acetolactate + CO2 <=> 2 Pyruvate (R00226, EC 2.2.1.6). Catalysed by acetolactate synthase I/II/III large subunit: GM160_00285, GM160_02385; acetolactate synthase I/III small subunit: ilvN (GM160_02390).
- (S)-2-Acetolactate => (R)-2,3-Dihydroxy-3-methylbutanoate. (R)-2,3-Dihydroxy-3-methylbutanoate + NADP+ <=> (S)-2-Acetolactate + NADPH + H+ (R04439, EC 1.1.1.86). Catalysed by ketol-acid reductoisomerase: ilvC (GM160_02395).
- (R)-2,3-Dihydroxy-3-methylbutanoate => 3-Methyl-2-oxobutanoic acid. (R)-2,3-Dihydroxy-3-methylbutanoate <=> 3-Methyl-2-oxobutanoic acid + H2O (R04441, EC 4.2.1.9). Catalysed by dihydroxy-acid dehydratase: ilvD (GM160_02910), ilvD (GM160_05430).
- Pantetheine => Pantetheine 4'-phosphate. ATP + Pantetheine <=> ADP + Pantetheine 4'-phosphate (R02971, EC 2.7.1.33). Catalysed by type III pantothenate kinase: GM160_10305.
- N-((R)-Pantothenoyl)-L-cysteine => (R)-4'-Phosphopantothenoyl-L-cysteine. ATP + N-((R)-Pantothenoyl)-L-cysteine <=> ADP + (R)-4'-Phosphopantothenoyl-L-cysteine (R04391, EC 2.7.1.33). Catalysed by type III pantothenate kinase: GM160_10305.

[Modules complete in this genome]
- Valine/isoleucine biosynthesis, pyruvate => valine / 2-oxobutanoate => isoleucine (M00019)
- Coenzyme A biosynthesis, pantothenate => CoA (M00120)
